EMBL GEMs Blastopirellula marina DSM 3645: Polyprenyl Metabolism
Organism: Blastopirellula marina DSM 3645
3 reactions and 2 genes.
The model file names no subsystems; reactions are grouped by the subsystem or pathway that their identifiers have in BiGG, VMH, KEGG or MetaCyc, so a group may be only a fragment of its pathway.

reaction | equation | compartment | EC | gene rule | PMID
Decaprenyl synthase | Farnesyl diphosphate + 7 Isopentenyl diphosphate → 7 Diphosphate + All trans Decaprenyl diphosphate | cytosol | 2.5.1.91 | WP_002655142.1 | -
Undecaprenyl-diphosphate synthase | Isopentenyl diphosphate + All trans Decaprenyl diphosphate → Diphosphate + Undecaprenyl diphosphate | cytosol | - | WP_002655142.1 | -
2C-methyl-D-erythritol 2,4 cyclodiphosphate dehydratase | 2-C-methyl-D-erythritol 2,4-cyclodiphosphate + H+ → 1-hydroxy-2-methyl-2-(E)-butenyl 4-diphosphate + H2O | cytosol | - | WP_002653018.1 | -

Genes: WP_002655142.1, WP_002653018.1